AMP biosynthesis via de novo pathway in Spermophilus dauricus

Class: Purine metabolism. Proteins placed by automatic annotation (unreviewed entries).

Sub-pathway: AMP from IMP
Step 1 of 2: adenylosuccinate synthase (EC 6.3.4.4). Genes: ENSSDAG00000021476.1 (A0A8C9QKD2), ADSS (A0A8C9UV91)
  IMP + L-aspartate + GTP = N(6)-(1,2-dicarboxyethyl)-AMP + GDP + phosphate + 2 H(+) [RHEA:15753]
Step 2 of 2: adenylosuccinate lyase (EC 4.3.2.2). Genes: ENSSDAG00000024184.1 (A0A8C9QLT5)
  N(6)-(1,2-dicarboxyethyl)-AMP = fumarate + AMP [RHEA:16853]
  (2S)-2-[5-amino-1-(5-phospho-beta-D-ribosyl)imidazole-4-carboxamido]succinate = 5-amino-1-(5-phospho-beta-D-ribosyl)imidazole-4-carboxamide + fumarate [RHEA:23920]
Step 2 of 2: adenylosuccinate lyase (EC 4.3.2.2). Genes: ENSSDAG00000024184.1 (A0A8C9QJA1)
  (2S)-2-[5-amino-1-(5-phospho-beta-D-ribosyl)imidazole-4-carboxamido]succinate = 5-amino-1-(5-phospho-beta-D-ribosyl)imidazole-4-carboxamide + fumarate [RHEA:23920]
  N(6)-(1,2-dicarboxyethyl)-AMP = fumarate + AMP [RHEA:16853]
